A KEGG organism pathway
Organism: Segatella hominis (Prokaryotes > Bacteria > Bacteroidota > Segatella)
Projected from a reference pathway through KEGG orthologs, so not all of it need apply to this organism.
Only part of this genome's gene assignments is listed here.

[Genes]
  htpG (KUA50_003785): molecular chaperone HtpG [K04079]
  KUA50_016765: Hsp20/alpha crystallin family protein [K13993]

Name of this pathway: Protein processing in endoplasmic reticulum - Segatella hominis
KEGG pathway shoi04141
Class: Genetic Information Processing > Folding, sorting and degradation
